MapMan bin: RNA biosynthesis > RNA polymerase II-dependent transcription > pre-initiation complex > TFIIh basal transcription factor complex > TFB1-type subunit
Species: Cyanidioschyzon merolae
Database: MapMan bin assignment (Mercator4 X4, Ensembl Plants 39)
Identifier: 15.3.2.6.4
Parent bin: RNA biosynthesis > RNA polymerase II-dependent transcription > pre-initiation complex > TFIIh basal transcription factor complex

Genes assigned to this bin (1):
- CYME_CME176C (hypothetical protein)
